Organism: Brassica oleracea
Source: PlantRegMap
Method: promoter motif matches that lie in conserved elements or pass the FunTFBS conservation filter

Targets with a functional binding site (FunTFBS) (336):
LOC106307176, LOC106338802, LOC106322590, LOC106309120, LOC106300384, LOC106312083, LOC106310275, LOC106338768, LOC106343252, LOC106310358, LOC106305535, LOC106311378, LOC106342349, LOC106302979, LOC106319575, LOC106320372, LOC106340431, LOC106310836, LOC106325187, LOC106312686, LOC106301656, LOC106300377, LOC106296463, LOC106328804, LOC106298071,
LOC106307847, LOC106297044, LOC106335046, LOC106313544, LOC106321343, LOC106315809, LOC106327058, LOC106308808, LOC106310994, LOC106295744, LOC106311103, LOC106297716, LOC106343976, LOC106303604, LOC106312314, LOC106296580, LOC106322971, LOC106342616, LOC106334935, LOC106294925, LOC106313669, LOC106299081, LOC106305633, LOC106322060, LOC106343491,
LOC106321020, LOC106343248, LOC106323594, LOC106319443, LOC106294169, LOC106295743, LOC106299777, LOC106296662, LOC106340298, TRNAQ-CUG, LOC106315918, LOC106300023, LOC106341865, LOC106328136, LOC106306997, LOC106298751, LOC106304077, LOC106340150, LOC106295495, LOC106304186, LOC106295374, LOC106324819, LOC106312300, LOC106328097, LOC106308320,
LOC106335351, LOC106309646, LOC106311741, LOC106298839, LOC106336523, LOC106328543, LOC106327341, LOC106296548, LOC106331917, LOC106302561, LOC106292965, LOC106336911, LOC106297575, LOC106312382, TRNAM-CAU, LOC106311481, TRNAP-AGG, LOC106294966, LOC106313064, LOC106312155, LOC106303862, LOC106329297, LOC106340727, LOC106320910, LOC106318832,
LOC106311288, LOC106313165, LOC106295172, LOC106330855, LOC106311842, LOC106318558, LOC106307612, LOC106326961, LOC106342029, LOC106328135, LOC106293368, LOC106327179, LOC106328162, LOC106342745, LOC106334138, LOC106311613, LOC106315563, LOC106298730, LOC106318448, LOC106312727, LOC106315612, LOC106332507, LOC106317925, LOC106339587, LOC106326972,
LOC106294417, LOC106332820, LOC106296826, LOC106341580, cox2-1, LOC106340025, LOC106343116, LOC106331252, LOC106301840, LOC106335383, LOC106316779, LOC106311907, LOC106339283, LOC106312301, LOC106306321, LOC106305787, LOC106317978, LOC106305790, LOC106336092, LOC106300980, LOC106325962, LOC106311769, LOC106311768, LOC106343849, TRNAS-CGA,
LOC106300798, LOC106329007, LOC106327203, LOC106319554, LOC106344353, LOC106332149, LOC106344058, LOC106317246, LOC106319311, LOC106295128, LOC106337302, LOC106311592, LOC106334624, LOC106336281, LOC106318422, LOC106327952, TRNAS-UGA, LOC106316144, LOC106338670, LOC106313458, LOC106339890, LOC106295880, LOC106328898, LOC106315507, LOC106329285,
LOC106295195, LOC106329367, LOC106308463, LOC106318559, LOC106331881, LOC106311906, LOC106338640, LOC106305786, LOC106302084, LOC106318867, LOC106328404, TRNAV-AAC, LOC106300942, LOC106305641, LOC106307604, LOC106292591, LOC106329068, LOC106328421, LOC106325329, LOC106311840, LOC106302538, LOC106300241, LOC106332220, LOC106321836, LOC106332320,
LOC106335239, LOC106295226, LOC106331260, LOC106311702, LOC106298695, LOC106301365, LOC106296112, LOC106296664, LOC106327320, LOC106332180, LOC106307525, LOC106296902, LOC106336870, LOC106313489, LOC106324244, LOC106339465, LOC106305368, LOC106296624, LOC106327512, LOC106322638, LOC106315975, LOC106306038, LOC106318962, LOC106322896, LOC106317727,
LOC106306608, LOC106338415, LOC106299217, LOC106342091, LOC106297867, LOC106326043, LOC106335486, LOC106324745, LOC106311918, LOC106300951, LOC106305344, LOC106343084, LOC106301253, LOC106331487, LOC106343719, LOC106333182, LOC106331674, LOC106309899, LOC106298942, LOC106315977, LOC106316648, LOC106303677, LOC106294098, LOC106334300, LOC106328530,
LOC106336213, LOC106298356, LOC106344515, LOC106307759, LOC106292664, LOC106320447, LOC106303752, LOC106300692, LOC106328080, LOC106328283, LOC106308896, LOC106316078, LOC106317394, LOC106305902, LOC106340415, LOC106333525, LOC106295197, LOC106293031, LOC106332251, LOC106317926, LOC106307865, LOC106309920, LOC106296725, LOC106325226, LOC106309294,
LOC106313371, LOC106308325, LOC106329843, LOC106306673, LOC106339737, LOC106328069, LOC106342706, LOC106319312, LOC106311868, LOC106293308, LOC106300319, LOC106323060, LOC106334002, LOC106341773, LOC106340702, LOC106338131, LOC106298286, LOC106298194, LOC106334406, LOC106313339, LOC106334315, LOC106298053, LOC106325969, LOC106301149, LOC106339849,
LOC106329470, LOC106336380, LOC106328305, LOC106333359, LOC106296789, LOC106296355, LOC106303700, LOC106310126, LOC106332433, LOC106306789, LOC106301589, LOC106293032, LOC106330484, LOC106327106, LOC106313114, LOC106315874, LOC106308110, LOC106335164, LOC106341260, LOC106300540, LOC106324605, LOC106316344, LOC106301572, LOC106294782, LOC106325691,
LOC106295513, LOC106337790, LOC106343665, LOC106317388, LOC106294982, LOC106334348, LOC106331490, LOC106307039, LOC106313043, LOC106310969, LOC106326938

Targets with a motif in a conserved element (1018):
LOC106292167, LOC106292196, LOC106292235, LOC106292258, LOC106292433, LOC106292473, LOC106292510, LOC106292528, LOC106292538, LOC106292543, LOC106292564, LOC106292596, LOC106292629, LOC106292754, LOC106292819, LOC106292856, LOC106292911, LOC106293072, LOC106293076, LOC106293104, LOC106293105, LOC106293138, LOC106293158, LOC106293267, LOC106293409,
LOC106293411, LOC106293488, LOC106293522, LOC106293528, LOC106293648, LOC106293891, LOC106293902, LOC106293938, LOC106294180, LOC106294235, LOC106294250, LOC106294334, LOC106294428, LOC106294473, LOC106294502, LOC106294520, LOC106294587, LOC106294620, LOC106294657, LOC106294679, LOC106294698, LOC106294789, LOC106294834, LOC106294850, LOC106294853,
LOC106294870, LOC106294927, LOC106294928, LOC106294945, LOC106294958, LOC106294980, LOC106295029, LOC106295056, LOC106295072, LOC106295138, LOC106295144, LOC106295147, LOC106295160, LOC106295168, LOC106295181, LOC106295234, LOC106295327, LOC106295356, LOC106295357, LOC106295381, LOC106295382, LOC106295441, LOC106295470, LOC106295493, LOC106295611,
LOC106295614, LOC106295671, LOC106295678, LOC106295870, LOC106295905, LOC106295971, LOC106296324, LOC106296344, LOC106296357, LOC106296443, LOC106296489, LOC106296508, LOC106296528, LOC106296547, LOC106296552, LOC106296562, LOC106296631, LOC106296722, LOC106296729, LOC106296831, LOC106297010, LOC106297012, LOC106297333, LOC106297474, LOC106297545,
LOC106297604, LOC106297686, LOC106297702, LOC106297717, LOC106297766, LOC106297767, LOC106297903, LOC106298178, LOC106298204, LOC106298271, LOC106298298, LOC106298407, LOC106298477, LOC106298537, LOC106298553, LOC106298566, LOC106298579, LOC106298644, LOC106298645, LOC106298665, LOC106298674, LOC106298692, LOC106298718, LOC106298855, LOC106298856,
LOC106299042, LOC106299046, LOC106299164, LOC106299329, LOC106299530, LOC106299562, LOC106299572, LOC106299643, LOC106299666, LOC106299784, LOC106299884, LOC106299887, LOC106299905, LOC106299916, LOC106299917, LOC106300014, LOC106300044, LOC106300063, LOC106300096, LOC106300133, LOC106300164, LOC106300179, LOC106300185, LOC106300201, LOC106300216,
LOC106300217, LOC106300230, LOC106300239, LOC106300253, LOC106300303, LOC106300326, LOC106300338, LOC106300448, LOC106300453, LOC106300455, LOC106300497, LOC106300506, LOC106300580, LOC106300586, LOC106300593, LOC106300609, LOC106300688, LOC106300724, LOC106300739, LOC106300740, LOC106300886, LOC106301056, LOC106301161, LOC106301166, LOC106301334,
LOC106301425, LOC106301458, LOC106301565, LOC106301609, LOC106301613, LOC106301624, LOC106301839, LOC106301859, LOC106301876, LOC106301991, LOC106302029, LOC106302098, LOC106302101, LOC106302140, LOC106302289, LOC106302317, LOC106302318, LOC106302393, LOC106302447, LOC106302465, LOC106302644, LOC106302727, LOC106302748, LOC106302878, LOC106303058,
LOC106303210, LOC106303284, LOC106303302, LOC106303344, LOC106303386, LOC106303423, LOC106303556, LOC106303565, LOC106303696, LOC106303783, LOC106303836, LOC106303868, LOC106303870, LOC106303941, LOC106304032, LOC106304079, LOC106304220, LOC106304266, LOC106304408, LOC106304529, LOC106304583, LOC106304611, LOC106304633, LOC106304708, LOC106304824,
LOC106304861, LOC106304906, LOC106304943, LOC106304960, LOC106304961, LOC106305030, LOC106305068, LOC106305129, LOC106305161, LOC106305205, LOC106305385, LOC106305397, LOC106305551, LOC106305729, LOC106305750, LOC106305769, LOC106305771, LOC106305798, LOC106305874, LOC106305898, LOC106305901, LOC106305930, LOC106305934, LOC106305945, LOC106305994,
LOC106306050, LOC106306064, LOC106306101, LOC106306149, LOC106306194, LOC106306208, LOC106306213, LOC106306215, LOC106306216, LOC106306364, LOC106306389, LOC106306455, LOC106306458, LOC106306493, LOC106306552, LOC106306585, LOC106306588, LOC106306590, LOC106306595, LOC106306605, LOC106306629, LOC106306759, LOC106306808, LOC106306844, LOC106306929,
LOC106306955, LOC106306978, LOC106307005, LOC106307016, LOC106307035, LOC106307177, LOC106307215, LOC106307337, LOC106307410, LOC106307433, LOC106307592, LOC106307619, LOC106307643, LOC106307653, LOC106307665, LOC106307751, LOC106307756, LOC106307763, LOC106307783, LOC106307907, LOC106307921, LOC106307945, LOC106307946, LOC106307957, LOC106307995,
LOC106308011, LOC106308015, LOC106308108, LOC106308346, LOC106308348, LOC106308369, LOC106308420, LOC106308427, LOC106308480, LOC106308513, LOC106308708, LOC106308777, LOC106308889, LOC106308911, LOC106309284, LOC106309540, LOC106309544, LOC106309546, LOC106309603, LOC106309627, LOC106309667, LOC106309792, LOC106309809, LOC106309814, LOC106309825,
LOC106309856, LOC106309873, LOC106309936, LOC106309941, LOC106309992, LOC106310003, LOC106310059, LOC106310066, LOC106310071, LOC106310074, LOC106310075, LOC106310089, LOC106310145, LOC106310185, LOC106310509, LOC106310558, LOC106310776, LOC106310782, LOC106310790, LOC106310804, LOC106310840, LOC106310856, LOC106311217, LOC106311261, LOC106311286,
LOC106311364, LOC106311423, LOC106311465, LOC106311476, LOC106311500, LOC106311547, LOC106311565, LOC106311654, LOC106311691, LOC106311723, LOC106311724, LOC106311764, LOC106311809, LOC106311880, LOC106311926, LOC106311933, LOC106311938, LOC106311974, LOC106311992, LOC106311993, LOC106311994, LOC106311996, LOC106312037, LOC106312109, LOC106312110,
LOC106312165, LOC106312262, LOC106312263, LOC106312275, LOC106312325, LOC106312414, LOC106312453, LOC106312456, LOC106312460, LOC106312476, LOC106312511, LOC106312543, LOC106312563, LOC106312606, LOC106312615, LOC106312633, LOC106312635, LOC106312637, LOC106312655, LOC106312656, LOC106312657, LOC106312683, LOC106312702, LOC106312743, LOC106312769,
LOC106312809, LOC106312834, LOC106312874, LOC106312888, LOC106312923, LOC106313022, LOC106313071, LOC106313083, LOC106313111, LOC106313120, LOC106313147, LOC106313152, LOC106313238, LOC106313258, LOC106313267, LOC106313381, LOC106313392, LOC106313412, LOC106313424, LOC106313426, LOC106313521, LOC106313664, LOC106313673, LOC106313700, LOC106313746,
LOC106313759, LOC106313809, LOC106313960, LOC106313975, LOC106314012, LOC106314043, LOC106314338, LOC106314352, LOC106314512, LOC106314779, LOC106314917, LOC106314937, LOC106315128, LOC106315136, LOC106315302, LOC106315307, LOC106315345, LOC106315546, LOC106315548, LOC106315567, LOC106315585, LOC106315633, LOC106315700, LOC106315717, LOC106315736,
LOC106315744, LOC106315756, LOC106315768, LOC106315803, LOC106315813, LOC106315843, LOC106315848, LOC106315868, LOC106315946, LOC106315949, LOC106315952, LOC106316090, LOC106316092, LOC106316208, LOC106316221, LOC106316399, LOC106316429, LOC106316433, LOC106316474, LOC106316628, LOC106316661, LOC106316825, LOC106316856, LOC106317000, LOC106317054,
LOC106317067, LOC106317125, LOC106317183, LOC106317288, LOC106317408, LOC106317449, LOC106317622, LOC106317632, LOC106317655, LOC106317722, LOC106317743, LOC106317798, LOC106317818, LOC106317832, LOC106317834, LOC106317838, LOC106317867, LOC106317875, LOC106317892, LOC106317937, LOC106317974, LOC106317977, LOC106318035, LOC106318036, LOC106318045,
LOC106318049, LOC106318062, LOC106318085, LOC106318117, LOC106318125, LOC106318144, LOC106318175, LOC106318189, LOC106318215, LOC106318218, LOC106318231, LOC106318250, LOC106318264, LOC106318281, LOC106318308, LOC106318339, LOC106318349, LOC106318405, LOC106318477, LOC106318478, LOC106318521, LOC106318547, LOC106318550, LOC106318568, LOC106318648,
LOC106318652, LOC106318653, LOC106318662, LOC106318714, LOC106318748, LOC106318762, LOC106318871, LOC106318931, LOC106318932, LOC106318934, LOC106318953, LOC106318954, LOC106318965, LOC106318986, LOC106319009, LOC106319024, LOC106319034, LOC106319038, LOC106319054, LOC106319071, LOC106319108, LOC106319205, LOC106319212, LOC106319229, LOC106319248,
LOC106319258, LOC106319281, LOC106319282, LOC106319298, LOC106319316, LOC106319326, LOC106319336, LOC106319400, LOC106319448, LOC106319478, LOC106319494, LOC106319513, LOC106319517, LOC106319608, LOC106319679, LOC106319781, LOC106320021, LOC106320190, LOC106320214, LOC106320215, LOC106320247, LOC106320311, LOC106320353, LOC106320402, LOC106320416,
LOC106320422, LOC106320481, LOC106320483, LOC106320733, LOC106320796, LOC106320823, LOC106320870, LOC106321206, LOC106321220, LOC106321609, LOC106321815, LOC106321863, LOC106322088, LOC106322445, LOC106322447, LOC106322488, LOC106322516, LOC106322624, LOC106322712, LOC106322756, LOC106322764, LOC106322796, LOC106322862, LOC106322948, LOC106323094,
LOC106323138, LOC106323199, LOC106323301, LOC106323319, LOC106323400, LOC106323441, LOC106323727, LOC106323755, LOC106323870, LOC106323915, LOC106324136, LOC106324170, LOC106324226, LOC106324333, LOC106324412, LOC106324447, LOC106324655, LOC106324694, LOC106324703, LOC106324712, LOC106324742, LOC106324746, LOC106324777, LOC106324933, LOC106324935,
LOC106324959, LOC106325019, LOC106325137, LOC106325138, LOC106325326, LOC106325488, LOC106325645, LOC106325707, LOC106325786, LOC106325851, LOC106325859, LOC106325863, LOC106325981, LOC106326091, LOC106326149, LOC106326233, LOC106326283, LOC106326376, LOC106326402, LOC106326412, LOC106326469, LOC106326480, LOC106326599, LOC106326668, LOC106326714,
LOC106326716, LOC106326726, LOC106326736, LOC106326763, LOC106326797, LOC106326839, LOC106326932, LOC106326943, LOC106326962, LOC106326976, LOC106326990, LOC106327025, LOC106327033, LOC106327068, LOC106327098, LOC106327108, LOC106327119, LOC106327159, LOC106327213, LOC106327229, LOC106327242, LOC106327254, LOC106327270, LOC106327291, LOC106327295,
LOC106327328, LOC106327335, LOC106327350, LOC106327352, LOC106327382, LOC106327416, LOC106327425, LOC106327465, LOC106327524, LOC106327564, LOC106327629, LOC106327820, LOC106327848, LOC106327931, LOC106327932, LOC106327933, LOC106327945, LOC106327949, LOC106327962, LOC106328010, LOC106328011, LOC106328020, LOC106328026, LOC106328178, LOC106328179,
LOC106328188, LOC106328437, LOC106328438, LOC106328460, LOC106328521, LOC106328537, LOC106328693, LOC106328782, LOC106328800, LOC106328825, LOC106328841, LOC106328850, LOC106328859, LOC106328886, LOC106328943, LOC106329000, LOC106329013, LOC106329030, LOC106329080, LOC106329101, LOC106329155, LOC106329207, LOC106329315, LOC106329325, LOC106329335,
LOC106329345, LOC106329482, LOC106329615, LOC106329696, LOC106329715, LOC106329858, LOC106329934, LOC106329991, LOC106330093, LOC106330169, LOC106330191, LOC106330217, LOC106330290, LOC106330452, LOC106330489, LOC106330557, LOC106330795, LOC106330946, LOC106331029, LOC106331102, LOC106331176, LOC106331230, LOC106331259, LOC106331264, LOC106331276,
LOC106331287, LOC106331323, LOC106331358, LOC106331382, LOC106331388, LOC106331481, LOC106331491, LOC106331569, LOC106331595, LOC106331620, LOC106331629, LOC106331681, LOC106331686, LOC106331715, LOC106331763, LOC106331789, LOC106331884, LOC106331930, LOC106331966, LOC106331985, LOC106331987, LOC106332011, LOC106332107, LOC106332233, LOC106332280,
LOC106332285, LOC106332319, LOC106332405, LOC106332409, LOC106332497, LOC106332560, LOC106332590, LOC106332594, LOC106332636, LOC106332712, LOC106332755, LOC106332811, LOC106332834, LOC106332849, LOC106332898, LOC106332965, LOC106332990, LOC106333060, LOC106333157, LOC106333213, LOC106333282, LOC106333358, LOC106333537, LOC106333547, LOC106333696,
LOC106333728, LOC106333730, LOC106333744, LOC106333782, LOC106333835, LOC106333884, LOC106333939, LOC106334090, LOC106334100, LOC106334101, LOC106334174, LOC106334268, LOC106334304, LOC106334445, LOC106334452, LOC106334453, LOC106334460, LOC106334476, LOC106334489, LOC106334491, LOC106334529, LOC106334533, LOC106334566, LOC106334602, LOC106334672,
LOC106334687, LOC106334846, LOC106334910, LOC106334920, LOC106334965, LOC106334989, LOC106335044, LOC106335064, LOC106335080, LOC106335087, LOC106335090, LOC106335114, LOC106335165, LOC106335297, LOC106335305, LOC106335365, LOC106335421, LOC106335535, LOC106335544, LOC106335692, LOC106335726, LOC106335952, LOC106335960, LOC106335976, LOC106336010,
LOC106336016, LOC106336048, LOC106336129, LOC106336175, LOC106336251, LOC106336277, LOC106336315, LOC106336379, LOC106336404, LOC106336410, LOC106336459, LOC106336478, LOC106336484, LOC106336504, LOC106336513, LOC106336584, LOC106336592, LOC106336656, LOC106336660, LOC106336695, LOC106336791, LOC106336931, LOC106336932, LOC106337008, LOC106337067,
LOC106337078, LOC106337111, LOC106337126, LOC106337179, LOC106337196, LOC106337237, LOC106337253, LOC106337284, LOC106337298, LOC106337307, LOC106337354, LOC106337409, LOC106337410, LOC106337447, LOC106337478, LOC106337503, LOC106337678, LOC106337680, LOC106337691, LOC106338259, LOC106338539, LOC106338597, LOC106338644, LOC106338746, LOC106338899,
LOC106338915, LOC106338976, LOC106339162, LOC106339196, LOC106339204, LOC106339256, LOC106339284, LOC106339364, LOC106339408, LOC106339418, LOC106339474, LOC106339520, LOC106339640, LOC106339979, LOC106340068, LOC106340070, LOC106340175, LOC106340177, LOC106340203, LOC106340208, LOC106340301, LOC106340382, LOC106340433, LOC106340436, LOC106340497,
LOC106340658, LOC106340936, LOC106341043, LOC106341079, LOC106341096, LOC106341152, LOC106341201, LOC106341252, LOC106341278, LOC106341343, LOC106341405, LOC106341543, LOC106341606, LOC106341691, LOC106341708, LOC106341723, LOC106341802, LOC106341838, LOC106341861, LOC106341896, LOC106341945, LOC106341960, LOC106341975, LOC106342005, LOC106342027,
LOC106342068, LOC106342190, LOC106342413, LOC106342494, LOC106342540, LOC106342546, LOC106342566, LOC106342634, LOC106342856, LOC106342931, LOC106342983, LOC106343002, LOC106343164, LOC106343209, LOC106343243, LOC106343334, LOC106343485, LOC106343487, LOC106343510, LOC106343515, LOC106343602, LOC106343695, LOC106343698, LOC106343707, LOC106343725,
LOC106343741, LOC106343811, LOC106343837, LOC106343869, LOC106343897, LOC106343915, LOC106343961, LOC106343982, LOC106343991, LOC106344015, LOC106344026, LOC106344063, LOC106344150, LOC106344272, LOC106344282, LOC106344363, LOC106344393, LOC106344456, LOC106344562, LOC106344602, LOC106344980, LOC106344998, LOC106345101, nad3, orf115b,
orf116, TRNAA-AGC, TRNAA-UGC, TRNAD-GUC, TRNAF-GAA, TRNAG-GCC, TRNAH-GUG, TRNAI-AAU, TRNAK-UUU, TRNAL-AAG, TRNAL-CAG, TRNAP-UGG, TRNAR-ACG, TRNAR-CCU, TRNAS-AGA, TRNAS-GCU, TRNAT-AGU, TRNAW-CCA

Regulon: LOC106342284 targets
Product: ethylene-responsive transcription factor 13
